Pathway: Flagellar assembly - Pseudorhizobium flavum
KEGG pathway rfv02040
Organism: Pseudorhizobium flavum (Prokaryotes > Bacteria > Alphaproteobacteria > Pseudorhizobium)
The steps and any description are KEGG's general ones. This genome's genes are matched to them by orthology.
Only part of this genome's gene assignments is listed here.
Class: Cellular Processes > Cell motility

## Genes
- RFYW14_00501: flagellar biosynthesis protein FlgB [K02387]
- RFYW14_00523: flagellin [K02397]
- RFYW14_00511: flagellin [K02406]
- RFYW14_03174: flagellin [K02406]
- RFYW14_00493: flagellar motor switch protein FliG [K02410]
- fliI (RFYW14_00499): flagellum-specific ATP synthase FliI [K02412; EC 7.4.2.8]
- RFYW14_00510: flagellar biosynthetic protein FliP [K02419]
- RFYW14_03897: amino acid ABC transporter substrate-binding protein [K02424]
- motB (RFYW14_00516): chemotaxis protein MotB [K02557]
- RFYW14_00518: flagellar hook-length control protein FliK [K10565]
